L-serine biosynthesis in Paracoccus sulfuroxidans

Class: Amino-acid biosynthesis. Proteins placed by automatic annotation (unreviewed entries).

Sub-pathway: L-serine from 3-phospho-D-glycerate
Step 1 of 3: phosphoglycerate dehydrogenase (EC 1.1.1.95). Genes: IQ24_01035 (A0A562NTY0)
  (2R)-3-phosphoglycerate + NAD(+) = 3-phosphooxypyruvate + NADH + H(+) [RHEA:12641]
Step 2 of 3: phosphoserine transaminase (EC 2.6.1.52). Genes: IQ24_01034 (A0A562NVE7)
  O-phospho-L-serine + 2-oxoglutarate = 3-phosphooxypyruvate + L-glutamate [RHEA:14329]
Step 3 of 3: phosphoserine phosphatase (EC 3.1.3.3). Genes: IQ24_01028 (A0A562NUC3)
  O-phospho-L-serine + H2O = L-serine + phosphate [RHEA:21208]
  O-phospho-D-serine + H2O = D-serine + phosphate [RHEA:24873]
